One subsystem of Gut microbiome atlas model msp_1656, a genome-scale metabolic model of unclassified Lachnospiraceae (metagenomic species pangenome msp_1656): 3 reactions.
The model file names no subsystems; reactions are grouped by the subsystem or pathway that their identifiers have in BiGG, VMH, KEGG or MetaCyc, so a group may be only a fragment of its pathway.

1. rxn01758
   H2O + NAD + 3-Sulfinoalanine => NADH + H+ + L-Cysteate  (cytosol)

2. 3-Sulfoalanine carboxy-lyase, EC 4.1.1.15, 4.1.1.29
   H+ + L-Cysteate => CO2 + Taurine  (cytosol)

3. 3-Sulfino-L-alanine carboxy-lyase, EC 4.1.1.15, 4.1.1.29
   H+ + 3-Sulfinoalanine => CO2 + Hypotaurine  (cytosol)

Subsystem: Taurine and hypotaurine metabolism